A KEGG organism pathway
Organism: Acinetobacter chinensis (Prokaryotes > Bacteria > other Gammaproteobacteria > Acinetobacter)
Genes are placed on KEGG's reference pathway by orthology. The organism may not use every step.

Interactions and regulation (reference wiring, genes placed by orthology):
- adeS indirectly activates CDG60_00635 [adeA] and CDG60_00630 [adeB].
- CDG60_00590 [blaOXA-58] inhibits beta-Lactam antibiotics.
- beta-Lactam antibiotics inhibits CDG60_16770 [mrcA], mrdA, CDG60_16795 [ftsI] and the complex of CDG60_05245 [acrB] group (CDG60_05245 [acrB], CDG60_05895 [acrB], CDG60_13655 [acrB], CDG60_00630 [adeB]) + CDG60_05250 [acrA]/CDG60_13650 [acrA]/CDG60_00635 [adeA] + adeK group (adeK, CDG60_02110 [tolC], CDG60_06525 [tolC], CDG60_15255 [oprM]).
- beta-Lactam antibiotics indirectly activates CDG60_07230 [ampG].
- CDG60_07230 [ampG] indirectly activates CDG60_03390 [nagZ].
- CDG60_00315 [blaNDM] inhibits beta-Lactam antibiotics.
- adeR indirectly activates CDG60_00635 [adeA] and CDG60_00630 [adeB].

Genes:
- CDG60_07230: MFS transporter [K08218]
- CDG60_03390: beta-N-acetylhexosaminidase [K01207; EC 3.2.1.52]
- CDG60_05250: efflux RND transporter periplasmic adaptor subunit [K03585]
- CDG60_13650: efflux RND transporter periplasmic adaptor subunit [K03585]
- CDG60_05245: multidrug efflux RND transporter permease subunit AdeJ [K18138]
- CDG60_05895: multidrug efflux RND transporter permease subunit [K18138]
- CDG60_13655: efflux RND transporter permease subunit [K18138]
- adeK (CDG60_05240): multidrug efflux RND transporter AdeIJK outer membrane channel subunit AdeK [K18139]
- CDG60_15255: efflux transporter outer membrane subunit [K18139]
- adeS (CDG60_00620): two-component sensor histidine kinase AdeS [K18143; EC 2.7.13.3]
- adeR (CDG60_00615): efflux system DNA-binding response regulator AdeR [K18144]
- CDG60_00635: efflux RND transporter periplasmic adaptor subunit [K18145]
- CDG60_00630: multidrug efflux RND transporter permease subunit [K18146]
- CDG60_02110: RND transporter [K12340]
- CDG60_06525: TolC family protein [K12340]
- CDG60_16770: PBP1A family penicillin-binding protein [K05366; EC 2.4.99.28, 3.4.16.4]
- mrdA (CDG60_01200): penicillin-binding protein 2 [K05515; EC 3.4.16.4]
- mrdA (CDG60_12745): penicillin-binding protein 2 [K05515; EC 3.4.16.4]
- CDG60_16795: penicillin-binding protein 2 [K03587; EC 3.4.16.4]
- CDG60_00315: subclass B1 metallo-beta-lactamase NDM-1 [K18780; EC 3.5.2.6]
- CDG60_00590: carbapenem-hydrolyzing class D beta-lactamase OXA-58 [K18972; EC 3.5.2.6]

This pathway is beta-Lactam resistance - Acinetobacter chinensis.
KEGG pathway achi01501
Class: Human Diseases > Drug resistance: antimicrobial

The beta-lactam antibiotics are the most widely used group of antibiotics, which exert their effect by interfering with the structural crosslinking of peptidoglycans in bacterial cell walls. Over the past decades, a rapid increase in the number of beta-lactam-resistant clinical isolates is observed. Bacterial resistance to beta-lactam antibiotics can be achieved by any of the following strategies: producing inactivating enzymes called beta-lactamases, altering the beta-lactam targets of penicillin-binding proteins (PBPs), reducing transport of beta-lactams into the periplasmic space via changes in porins, and using the mechanisms for exclusion of beta-lactams by way of efflux pumps. Resistance may result from intrinsic properties of organisms, through gene mutations, and through plasmid- and transposon-specified genes.

Modules complete in this genome:
- Multidrug resistance, efflux pump AdeABC (M00649)
- Carbapenem resistance (M00851)
